Phenylalanine metabolism in Lachancea kluyveri
Subsystem of iPN730 (YeastsModels), a genome-scale metabolic model of Lachancea kluyveri. It holds 6 reactions and 12 genes.
The model file names no subsystems; reactions are grouped by the subsystem or pathway that their identifiers have in BiGG, VMH, KEGG or MetaCyc, so a group may be only a fragment of its pathway.

1. aldehyde dehydrogenase 2 phenylethanol NAD mitochondrial, EC 1.1.1.1, 1.1.1.90
   H plus + NADH + alpha_Tolualdehyde <-> 2_phenylethanol + NAD  (mitochondria)
   Genes: PCCGCIGL_03671 or PCCGCIGL_01252

2. amidase, EC 3.5.1.4
   H2O + 2_Phenylacetamide -> NH4 plus + PACT  (cytosol)
   Genes: PCCGCIGL_07433

3. phenylalanine transaminase, EC 2.6.1.1, 2.6.1.5, 2.6.1.57
   2_Oxoglutarate + L_Phenylalanine <-> L_Glutamate + Phenylpyruvate  (cytosol)
   Genes: PCCGCIGL_04260 or PCCGCIGL_04594

4. Phenylpyruvate decarboxylase, EC 4.1.1.-, 4.1.1.43, 4.1.4.3
   H plus + Phenylpyruvate -> CO2 + alpha_Tolualdehyde  (cytosol)
   Genes: PCCGCIGL_06393 or PCCGCIGL_05670

5. aldehyde dehydrogenase phenylacetaldehyde NAD, EC 1.2.1.39, 1.2.1.5
   H2O + NAD + alpha_Tolualdehyde -> 2 H plus + NADH + PACT  (cytosol)
   Genes: PCCGCIGL_03904

6. aldehyde dehydrogenase 2 phenylethanol NAD, EC 1.1.1.1, 1.1.1.90
   H plus + NADH + alpha_Tolualdehyde -> 2_phenylethanol + NAD  (cytosol)
   Genes: PCCGCIGL_04824 or PCCGCIGL_02261 or PCCGCIGL_02504 or PCCGCIGL_05132

Genes: PCCGCIGL_03671, PCCGCIGL_01252, PCCGCIGL_06393, PCCGCIGL_05670, PCCGCIGL_03904, PCCGCIGL_07433, PCCGCIGL_04260, PCCGCIGL_04594, PCCGCIGL_04824, PCCGCIGL_02261, PCCGCIGL_02504, PCCGCIGL_05132